camalexin biosynthesis

Organism: Zea mays NC358
Source: MaizeGDB_E2P2_NC358 E2P2 pathway table (computationally predicted pathway/genome database)

Reaction steps:
1. L-tryptophan + dioxygen + NADPH => N-hydroxy-L-tryptophan + NADP+ + H2O (RXN-12061)
   no enzyme is linked to this step in the database
2. N-hydroxy-L-tryptophan + dioxygen + NADPH + H+ => N,N-dihydroxy-L-tryptophan + NADP+ + H2O (RXN-12062)
   no enzyme is linked to this step in the database
3. H+ + N,N-dihydroxy-L-tryptophan => (E)-indol-3-ylacetaldoxime + CO2 + H2O (RXN-12063; spontaneous)
4. (E)-indol-3-ylacetaldoxime => (indole-3-yl)acetonitrile + H2O (EC 4.99.1.6; RXN-1403)
   no enzyme is linked to this step in the database
5. (indole-3-yl)acetonitrile + glutathione + an oxidized electron carrier => 2-(glutathione-S-yl)-2-(1H-indol-3-yl)-acetonitrile + a reduced two electron carrier (EC 2.5.1; RXN-11663)
   enzyme: enzyme, encoded by Zm00037ab002870, Zm00037ab002880, Zm00037ab002890, Zm00037ab002900, Zm00037ab003080, Zm00037ab017140, Zm00037ab021620, Zm00037ab021630, Zm00037ab021640, Zm00037ab021650, Zm00037ab021680, Zm00037ab021690, Zm00037ab021700, Zm00037ab021710, Zm00037ab021720, Zm00037ab021730, Zm00037ab022420, Zm00037ab022440, Zm00037ab022460, Zm00037ab030830, Zm00037ab037430, Zm00037ab037710, Zm00037ab042770, Zm00037ab048260, Zm00037ab050820, Zm00037ab052180, Zm00037ab054410, Zm00037ab055160, Zm00037ab058510, Zm00037ab060020, Zm00037ab065570, Zm00037ab082790, Zm00037ab086220, Zm00037ab114110, Zm00037ab117170, Zm00037ab122860, Zm00037ab123450, Zm00037ab124070, Zm00037ab124950, Zm00037ab126630, Zm00037ab130970, Zm00037ab132420, Zm00037ab138900, Zm00037ab140520, Zm00037ab141260, Zm00037ab141720, Zm00037ab141760, Zm00037ab141770, Zm00037ab141780, Zm00037ab141790, Zm00037ab141800, Zm00037ab142840, Zm00037ab151890, Zm00037ab153010, Zm00037ab154600, Zm00037ab155400, Zm00037ab157080, Zm00037ab157100, Zm00037ab157120, Zm00037ab157130, Zm00037ab157410, Zm00037ab158830, Zm00037ab163050, Zm00037ab168360, Zm00037ab174550, Zm00037ab184280, Zm00037ab189790, Zm00037ab192840, Zm00037ab194800, Zm00037ab196430, Zm00037ab197600, Zm00037ab202530, Zm00037ab206530, Zm00037ab207330, Zm00037ab210200, Zm00037ab220870, Zm00037ab221580, Zm00037ab243020, Zm00037ab247220, Zm00037ab259440, Zm00037ab260020, Zm00037ab260030, Zm00037ab270460, Zm00037ab270780, Zm00037ab281330, Zm00037ab281390, Zm00037ab284010, Zm00037ab285580, Zm00037ab288700, Zm00037ab292480, Zm00037ab304480, Zm00037ab305960, Zm00037ab319720, Zm00037ab325510, Zm00037ab325530, Zm00037ab328380, Zm00037ab347430, Zm00037ab349600, Zm00037ab350400, Zm00037ab359830, Zm00037ab360840, Zm00037ab365590, Zm00037ab366530, Zm00037ab367320, Zm00037ab372530, Zm00037ab374250, Zm00037ab381650, Zm00037ab385590, Zm00037ab388900, Zm00037ab397170, Zm00037ab406270, Zm00037ab406280, Zm00037ab408210, Zm00037ab408220, Zm00037ab408230, Zm00037ab408240, Zm00037ab409420, Zm00037ab415480, Zm00037ab422690, Zm00037ab423880, Zm00037ab430280
6. 2-(glutathione-S-yl)-2-(1H-indol-3-yl)-acetonitrile + H2O => 2-(glycylcystein-S-yl)-2-(1H-indol-3-yl)-acetonitrile + L-glutamate (EC 3.4.19; RXN-11664)
   enzyme: enzyme, encoded by Zm00037ab053650, Zm00037ab099630, Zm00037ab208820, Zm00037ab219450
7. 2-(glycylcystein-S-yl)-2-(1H-indol-3-yl)-acetonitrile + H2O => 2-(cystein-S-yl)-2-(1H-indol-3-yl)-acetonitrile + glycine (EC 3.4.17; RXN-11665)
   no enzyme is linked to this step in the database
8. 2-(cystein-S-yl)-2-(1H-indol-3-yl)-acetonitrile + NADP+ => dihydrocamalexate + hydrogen cyanide + NADPH + 2 H+ (RXN-11666)
   no enzyme is linked to this step in the database
9. dihydrocamalexate + NADP+ + H+ => camalexin + CO2 + NADPH + H+ (RXN-8275)
   no enzyme is linked to this step in the database

Genes (125): Zm00037ab002870, Zm00037ab002880, Zm00037ab002890, Zm00037ab002900, Zm00037ab003080, Zm00037ab017140, Zm00037ab021620, Zm00037ab021630, Zm00037ab021640, Zm00037ab021650, Zm00037ab021680, Zm00037ab021690, Zm00037ab021700, Zm00037ab021710, Zm00037ab021720, Zm00037ab021730, Zm00037ab022420, Zm00037ab022440, Zm00037ab022460, Zm00037ab030830, Zm00037ab037430, Zm00037ab037710, Zm00037ab042770, Zm00037ab048260, Zm00037ab050820, Zm00037ab052180, Zm00037ab054410, Zm00037ab055160, Zm00037ab058510, Zm00037ab060020, Zm00037ab065570, Zm00037ab082790, Zm00037ab086220, Zm00037ab114110, Zm00037ab117170, Zm00037ab122860, Zm00037ab123450, Zm00037ab124070, Zm00037ab124950, Zm00037ab126630, Zm00037ab130970, Zm00037ab132420, Zm00037ab138900, Zm00037ab140520, Zm00037ab141260, Zm00037ab141720, Zm00037ab141760, Zm00037ab141770, Zm00037ab141780, Zm00037ab141790, Zm00037ab141800, Zm00037ab142840, Zm00037ab151890, Zm00037ab153010, Zm00037ab154600, Zm00037ab155400, Zm00037ab157080, Zm00037ab157100, Zm00037ab157120, Zm00037ab157130, Zm00037ab157410, Zm00037ab158830, Zm00037ab163050, Zm00037ab168360, Zm00037ab174550, Zm00037ab184280, Zm00037ab189790, Zm00037ab192840, Zm00037ab194800, Zm00037ab196430, Zm00037ab197600, Zm00037ab202530, Zm00037ab206530, Zm00037ab207330, Zm00037ab210200, Zm00037ab220870, Zm00037ab221580, Zm00037ab243020, Zm00037ab247220, Zm00037ab259440, Zm00037ab260020, Zm00037ab260030, Zm00037ab270460, Zm00037ab270780, Zm00037ab281330, Zm00037ab281390, Zm00037ab284010, Zm00037ab285580, Zm00037ab288700, Zm00037ab292480, Zm00037ab304480, Zm00037ab305960, Zm00037ab319720, Zm00037ab325510, Zm00037ab325530, Zm00037ab328380, Zm00037ab347430, Zm00037ab349600, Zm00037ab350400, Zm00037ab359830, Zm00037ab360840, Zm00037ab365590, Zm00037ab366530, Zm00037ab367320, Zm00037ab372530, Zm00037ab374250, Zm00037ab381650, Zm00037ab385590, Zm00037ab388900, Zm00037ab397170, Zm00037ab406270, Zm00037ab406280, Zm00037ab408210, Zm00037ab408220, Zm00037ab408230, Zm00037ab408240, Zm00037ab409420, Zm00037ab415480, Zm00037ab422690, Zm00037ab423880, Zm00037ab430280, Zm00037ab053650, Zm00037ab099630, Zm00037ab208820, Zm00037ab219450

Identifier: CAMALEXIN-SYN
Pathway class: Indole Phytoalexin Biosynthesis
Evidence in the reference record: experimental
References: PMID 15148388, 9046593, 16766671, 17073786

Summary (from the reference record of this pathway):
Camalexin is the main phytoalexin in Arabidopsis. It is involved in plant defense and has cancer-preventive property. The accumulation of camalexin in Arabidopsis is induced by a variety of microorganisms including bacteria, fungi and oomycetes. Camalexin was previously proposed to be derived from indole-3-carboxaldehyde, independent of tryptophan. Recently, genetic evidence showed that camalexin is directly derived from tryptophan via indole-3-acetaldoxime, a branch point metabolite that also leads to the biosynthesis of secondary metabolites glucosinolates (glucosinolate biosynthesis from tryptophan) and the plant hormone IAA (IAA biosynthesis I). Double-mutants of CYP79B2 and CYP79B3 were devoid of camalexin [PMID 15148388]. Indole-3-acetaldoxime is consequently converted to indole-3-acetonitrile (IAN) by CYP71A13 [PMID 17573535]. In vivo feeding experiments suggested that the thiazole ring of camalexin is derived from cysteine [PMID 9046593]. The exact steps of the thiazole ring formation remained elusive until recently. In a metabolomics study, the IAN conjugate Cys(IAN) was found to be an intermediate of camalexin biosynthesis. The formation of Cys(IAN) possibly proceeds via intermediates γGluCYs(IAN)Gly and γGluCYs(IAN). Accumulation of these three compounds was detected in CYP71B15 mutants in an in vivo feeding experiment [PMID 19567707]. CYP71B15 was previously shown to catalyze the last step of camalexin biosynthesis, converting dihydrocamalexin (DHCA) to camalexin. CYP71B15 is a novel plant enzyme in that it is the only known cytochrome P450 in plants results in simultaneous decarboxylation and introduction of a C-C double bond [PMID 16766671]. More interestingly, CYP71B15 is recently found a multifunctional enzyme that also catalyzes the NADPH-dependent conversions of Cys(IAN) to DHCA [PMID 19567706]. During the conversion of one molecule Cys(IAN) to DHCA, one molecule of cyanide is released. In planta accumulation of cyanide may shut down the CYP P450 catalyzed camalexin biosynthesis process and thus cyanide is possibly detoxified via the cyanide detoxification pathway (cyanide detoxification). The biosynthetic pathway is coordinately induced, strictly localized to the site of pathogen infection [PMID 17073786].
